# Biosynthesis of vancomycin group antibiotics - Pollutimonas thiosulfatoxidans
KEGG pathway pus01055
Organism: Pollutimonas thiosulfatoxidans (Prokaryotes > Bacteria > Betaproteobacteria > Pollutimonas)
Derived from the reference map by orthology, which does not show that the pathway is active here.
Only part of this genome's gene assignments is listed here.
Class: Metabolism > Metabolism of terpenoids and polyketides

[Reactions]
dTDP-glucose => dTDP-4-oxo-6-deoxy-D-glucose. dTDP-glucose <=> dTDP-4-oxo-6-deoxy-D-glucose + H2O (R06513, EC 4.2.1.46). Catalysed by dTDP-glucose 4,6-dehydratase: CKA81_13395.
